Organism: Trochodendron aralioides
Source: MapMan bin assignment (PLAZA 5.0)

Genes assigned to this bin (3):
- TAR381G0803
- TAR629G2074
- TAR636G0446

MapMan bin: Cytoskeleton organisation > nuclear dynamics > nuclear shape determination > regulatory factor (SUN3/4/5)
Identifier: 20.4.3.4
Parent bin: Cytoskeleton organisation > nuclear dynamics > nuclear shape determination
